Organism: Carlito syrichta. Proteins placed by automatic annotation (unreviewed entries).

Sub-pathway: protoheme from protoporphyrin-IX
Step 1 of 1: protoporphyrin ferrochelatase (EC 4.98.1.1). Genes: FECH (A0A3Q0EAZ0)
  heme b + 2 H(+) = protoporphyrin IX + Fe(2+) [RHEA:22584]

Pathway: protoheme biosynthesis (porphyrin-containing compound metabolism) in Carlito syrichta.
